Pentose phosphate pathway in Mycobacterium decipiens

Class: Carbohydrate degradation. Proteins placed by automatic annotation (unreviewed entries).

Sub-pathway: D-ribose 5-phosphate from D-ribulose 5-phosphate (non-oxidative stage)
Step 1 of 1: ribose-5-phosphate isomerase (EC 5.3.1.6). Genes: B8W66_07830 (A0A1X2LX25)
  aldehydo-D-ribose 5-phosphate = D-ribulose 5-phosphate [RHEA:14657]

Sub-pathway: D-glyceraldehyde 3-phosphate and beta-D-fructose 6-phosphate from D-ribose 5-phosphate and D-xylulose 5-phosphate (non-oxidative stage)
Step 2 of 3: transaldolase (EC 2.2.1.2). Genes: tal (B8W66_11460, A0A1X2LUT5)
  D-sedoheptulose 7-phosphate + D-glyceraldehyde 3-phosphate = D-erythrose 4-phosphate + beta-D-fructose 6-phosphate [RHEA:17053]

Sub-pathway: D-ribulose 5-phosphate from D-glucose 6-phosphate (oxidative stage)
Step 1 of 3: glucose-6-phosphate dehydrogenase (NADP(+)) (EC 1.1.1.49); glucose-6-phosphate dehydrogenase [NAD(P)(+)] (EC 1.1.1.363). Genes: zwf (B8W66_14270, A0A1X2LTJ1), zwf (B8W66_11465, A0A1X2LUT2)
  D-glucose 6-phosphate + NADP(+) = 6-phospho-D-glucono-1,5-lactone + NADPH + H(+) [RHEA:15841]
Step 2 of 3: 6-phosphogluconolactonase (EC 3.1.1.31). Genes: pgl (B8W66_11475, A0A1X2LUU3)
  6-phospho-D-glucono-1,5-lactone + H2O = 6-phospho-D-gluconate + H(+) [RHEA:12556]
Step 3 of 3: phosphogluconate dehydrogenase (NADP(+)-dependent, decarboxylating) (EC 1.1.1.44). Genes: B8W66_15940 (A0A1X2LU38)
  6-phospho-D-gluconate + NADP(+) = D-ribulose 5-phosphate + CO2 + NADPH [RHEA:10116]
